Glutathione metabolism in Iningainema tapete BLCC-T55

Class: Sulfur metabolism. Proteins placed by automatic annotation (unreviewed entries).

Member: gamma-glutamyltransferase (EC 2.3.2.2); glutathione gamma-glutamate hydrolase (EC 3.4.19.13). Genes: ggt (ICL16_04155, A0A8J6XGH9)
  an N-terminal (5-L-glutamyl)-[peptide] + an alpha-amino acid = 5-L-glutamyl amino acid + an N-terminal L-alpha-aminoacyl-[peptide] [RHEA:23904]
  an S-substituted glutathione + H2O = an S-substituted L-cysteinylglycine + L-glutamate [RHEA:59468]
  glutathione + H2O = L-cysteinylglycine + L-glutamate [RHEA:28807]
Member: glutathione gamma-glutamate hydrolase (EC 3.4.19.13); gamma-glutamyltransferase (EC 2.3.2.2). Genes: ggt (ICL16_29930, A0A8J6XG51)
  glutathione + H2O = L-cysteinylglycine + L-glutamate [RHEA:28807]
  an N-terminal (5-L-glutamyl)-[peptide] + an alpha-amino acid = 5-L-glutamyl amino acid + an N-terminal L-alpha-aminoacyl-[peptide] [RHEA:23904]
  an S-substituted glutathione + H2O = an S-substituted L-cysteinylglycine + L-glutamate [RHEA:59468]
